GDP-alpha-D-mannose biosynthesis in Polyporus arcularius HHB13444

Class: Nucleotide-sugar biosynthesis. Proteins placed by automatic annotation (unreviewed entries).

Sub-pathway: alpha-D-mannose 1-phosphate from D-fructose 6-phosphate
Step 1 of 2: mannose-6-phosphate isomerase (EC 5.3.1.8). Genes: K466DRAFT_57744 (A0A5C3NM04), K466DRAFT_152856 (A0A5C3Q3U3)
  D-mannose 6-phosphate = D-fructose 6-phosphate [RHEA:12356]
Step 2 of 2: phosphomannomutase (EC 5.4.2.8). Genes: K466DRAFT_574971 (A0A5C3PLI6)
  alpha-D-mannose 1-phosphate = D-mannose 6-phosphate [RHEA:11140]

Not placed at a step:
Other members. Genes: K466DRAFT_477669 (A0A5C3PVJ2), K466DRAFT_35648 (A0A5C3PYT2)
